Organism: Panicum virgatum
Source: PlantRegMap
Method: promoter motif matches that lie in conserved elements or pass the FunTFBS conservation filter

Targets with a functional binding site (FunTFBS) (122):
Pavir.1KG060100, Pavir.1KG149900, Pavir.1KG375000, Pavir.1KG392900, Pavir.1KG480500, Pavir.1KG510100, Pavir.1KG551900, Pavir.1NG013500, Pavir.1NG068000, Pavir.1NG133700, Pavir.1NG155300, Pavir.1NG163000, Pavir.1NG217000, Pavir.1NG284200, Pavir.1NG289900, Pavir.1NG469100, Pavir.2KG107900, Pavir.2KG267000, Pavir.2KG270000, Pavir.2KG291600, Pavir.2KG343900, Pavir.2KG407200, Pavir.2KG510300, Pavir.2KG540500, Pavir.2KG566500,
Pavir.2NG046400, Pavir.2NG228900, Pavir.2NG243600, Pavir.2NG524400, Pavir.2NG617900, Pavir.2NG621000, Pavir.2NG628100, Pavir.3KG059100, Pavir.3KG076400, Pavir.3KG141800, Pavir.3KG177100, Pavir.3KG231500, Pavir.3KG306600, Pavir.3KG427200, Pavir.3KG515600, Pavir.3KG540600, Pavir.3KG561900, Pavir.3NG033300, Pavir.3NG122100, Pavir.3NG144800, Pavir.3NG216300, Pavir.4KG220900, Pavir.4KG398000, Pavir.4NG081100, Pavir.4NG215300,
Pavir.4NG215400, Pavir.4NG289100, Pavir.5KG068100, Pavir.5KG159800, Pavir.5KG218600, Pavir.5KG297800, Pavir.5KG414300, Pavir.5KG670100, Pavir.5KG726200, Pavir.5NG089400, Pavir.5NG198500, Pavir.5NG223500, Pavir.5NG343200, Pavir.5NG614200, Pavir.6KG047000, Pavir.6KG090800, Pavir.6KG141500, Pavir.6KG143900, Pavir.6KG182200, Pavir.6KG246200, Pavir.6KG265800, Pavir.6KG276200, Pavir.6KG347300, Pavir.6KG367600, Pavir.6KG380900,
Pavir.6KG398000, Pavir.6NG193200, Pavir.6NG208700, Pavir.6NG318600, Pavir.6NG351700, Pavir.7KG159200, Pavir.7NG023700, Pavir.7NG300800, Pavir.7NG344200, Pavir.7NG369200, Pavir.7NG369300, Pavir.7NG398100, Pavir.8KG011300, Pavir.8KG234200, Pavir.8KG296400, Pavir.8KG300500, Pavir.8KG350900, Pavir.8KG391700, Pavir.8NG038200, Pavir.8NG041800, Pavir.8NG176600, Pavir.9KG088100, Pavir.9KG095500, Pavir.9KG162300, Pavir.9KG215400,
Pavir.9KG268500, Pavir.9KG291000, Pavir.9KG569000, Pavir.9KG595600, Pavir.9KG617300, Pavir.9NG165500, Pavir.9NG210300, Pavir.9NG263100, Pavir.9NG317600, Pavir.9NG364300, Pavir.9NG442400, Pavir.9NG487500, Pavir.9NG508900, Pavir.9NG594700, Pavir.9NG646100, Pavir.9NG845300, Pavir.J065300, Pavir.J091300, Pavir.J105400, Pavir.J323500, Pavir.J451600, Pavir.J473700

Targets with a motif in a conserved element (167):
Pavir.1KG155000, Pavir.1KG181600, Pavir.1KG208100, Pavir.1KG280400, Pavir.1KG431800, Pavir.1KG460300, Pavir.1KG469100, Pavir.1KG500600, Pavir.1KG536600, Pavir.1NG046400, Pavir.1NG184200, Pavir.1NG376400, Pavir.1NG391100, Pavir.1NG410900, Pavir.1NG484900, Pavir.1NG509500, Pavir.2KG065200, Pavir.2KG081200, Pavir.2KG095300, Pavir.2KG100300, Pavir.2KG188900, Pavir.2KG375700, Pavir.2KG382500, Pavir.2KG387800, Pavir.2NG057700,
Pavir.2NG136900, Pavir.2NG137000, Pavir.2NG195100, Pavir.2NG366600, Pavir.2NG457700, Pavir.2NG472100, Pavir.2NG479300, Pavir.2NG484200, Pavir.2NG495200, Pavir.2NG534900, Pavir.3KG079200, Pavir.3KG114700, Pavir.3KG121800, Pavir.3KG338800, Pavir.3KG340600, Pavir.3KG467200, Pavir.3KG469000, Pavir.3KG474500, Pavir.3KG477800, Pavir.3KG509000, Pavir.3KG537200, Pavir.3KG544300, Pavir.3NG174900, Pavir.3NG229000, Pavir.3NG262400,
Pavir.4KG073300, Pavir.4KG076000, Pavir.4KG173600, Pavir.4KG257800, Pavir.4KG309800, Pavir.4KG381400, Pavir.4NG011100, Pavir.4NG209600, Pavir.4NG258900, Pavir.4NG329800, Pavir.5KG002200, Pavir.5KG002300, Pavir.5KG044200, Pavir.5KG048900, Pavir.5KG277100, Pavir.5KG292000, Pavir.5KG402000, Pavir.5KG420900, Pavir.5KG434400, Pavir.5KG467900, Pavir.5KG506500, Pavir.5KG598300, Pavir.5KG598400, Pavir.5KG599900, Pavir.5KG703400,
Pavir.5KG724800, Pavir.5KG732900, Pavir.5KG772200, Pavir.5NG019500, Pavir.5NG056700, Pavir.5NG066600, Pavir.5NG113400, Pavir.5NG116000, Pavir.5NG214700, Pavir.5NG220500, Pavir.5NG324400, Pavir.5NG399200, Pavir.5NG456900, Pavir.5NG472100, Pavir.5NG526100, Pavir.5NG571700, Pavir.5NG576000, Pavir.5NG576100, Pavir.6KG040900, Pavir.6KG112800, Pavir.6KG142000, Pavir.6KG202000, Pavir.6KG225700, Pavir.6KG236700, Pavir.6KG265600,
Pavir.6KG346300, Pavir.6KG400700, Pavir.6NG063900, Pavir.6NG100900, Pavir.6NG111500, Pavir.6NG134600, Pavir.6NG140900, Pavir.6NG219500, Pavir.6NG281600, Pavir.6NG303600, Pavir.7KG020800, Pavir.7KG140000, Pavir.7KG141600, Pavir.7KG278300, Pavir.7KG290500, Pavir.7KG421500, Pavir.7NG015700, Pavir.7NG117500, Pavir.7NG166600, Pavir.7NG180100, Pavir.7NG212400, Pavir.7NG376000, Pavir.7NG381000, Pavir.7NG444900, Pavir.7NG446600,
Pavir.8KG023600, Pavir.8KG120400, Pavir.8KG225700, Pavir.8KG261400, Pavir.8KG315300, Pavir.8KG383800, Pavir.8NG077100, Pavir.8NG086300, Pavir.9KG010700, Pavir.9KG012600, Pavir.9KG039100, Pavir.9KG090600, Pavir.9KG090700, Pavir.9KG090800, Pavir.9KG220200, Pavir.9KG357600, Pavir.9KG412200, Pavir.9KG427100, Pavir.9KG431700, Pavir.9KG431800, Pavir.9KG517300, Pavir.9KG533000, Pavir.9KG540400, Pavir.9NG029600, Pavir.9NG073100,
Pavir.9NG096900, Pavir.9NG120800, Pavir.9NG133100, Pavir.9NG215900, Pavir.9NG303600, Pavir.9NG582200, Pavir.9NG722700, Pavir.9NG812000, Pavir.9NG844100, Pavir.J081500, Pavir.J113200, Pavir.J165400, Pavir.J322700, Pavir.J405900, Pavir.J513900, Pavir.J552300, Pavir.J787000

Regulon: Pavir.9NG788800 targets
